# Starch and sucrose metabolism - Fusarium graminearum
KEGG pathway fgr00500
Organism: Fusarium graminearum (Eukaryotes > Fungi > Ascomycetes > Sordariomycetes)
Projected from a reference pathway through KEGG orthologs, so not all of it need apply to this organism.
Class: Metabolism > Carbohydrate metabolism

Reactions
  D-Glucose 1-phosphate => UDP-glucose. UTP + D-Glucose 1-phosphate <=> Diphosphate + UDP-glucose (R00289, EC 2.7.7.9). Catalysed by UTP--glucose-1-phosphate uridylyltransferase: FGSG_00524.
  Cellobiose => D-Glucose. Cellobiose + H2O <=> 2 D-Glucose (R00306, EC 3.2.1.21). Catalysed by beta-glucosidase: FGSG_07274, FGSG_07351; beta-glucosidase: FGSG_00166, FGSG_00767, FGSG_02632, FGSG_03139, FGSG_03387, FGSG_03410, FGSG_03570, FGSG_03607, FGSG_03858, FGSG_04913, FGSG_04953, FGSG_06605, FGSG_08609, FGSG_09159, FGSG_10615, FGSG_11181, FGSG_11559, FGSG_11671, FGSG_12586.
  Cellulose => Cellodextrin. Cellulose + H2O <=> Cellulose + Cellodextrin (R11307, EC 3.2.1.4). Catalysed by endoglucanase: FGSG_01621, FGSG_03795, FGSG_11777.
  Cellodextrin => Cellobiose + D-Glucose. Cellodextrin + (n-2) H2O <=> (n-2) D-Glucose + Cellobiose (R02887, EC 3.2.1.21). Catalysed by beta-glucosidase: FGSG_07274, FGSG_07351; beta-glucosidase: FGSG_00166, FGSG_00767, FGSG_02632, FGSG_03139, FGSG_03387, FGSG_03410, FGSG_03570, FGSG_03607, FGSG_03858, FGSG_04913, FGSG_04953, FGSG_06605, FGSG_08609, FGSG_09159, FGSG_10615, FGSG_11181, FGSG_11559, FGSG_11671, FGSG_12586.
  Cellodextrin <=> Cellobiose (R11308, EC 3.2.1.4). Catalysed by endoglucanase: FGSG_01621, FGSG_03795, FGSG_11777.
  Maltose => D-Glucose. Maltose + H2O <=> 2 D-Glucose (R00028, EC 3.2.1.20). Catalysed by alpha-glucosidase: FGSG_03462, FGSG_03703.
  Sucrose => D-Glucose + D-Fructose. Sucrose + H2O <=> D-Fructose + D-Glucose (R00801, EC 3.2.1.20, 3.2.1.26). Catalysed by alpha-glucosidase: FGSG_03462, FGSG_03703; beta-fructofuranosidase: FGSG_02067, FGSG_02339, FGSG_03288, FGSG_08415.
  Sucrose 6-phosphate => D-Fructose + D-Glucose 6-phosphate. Sucrose 6-phosphate + H2O <=> D-Fructose + D-Glucose 6-phosphate (R03921, EC 3.2.1.26). Catalysed by beta-fructofuranosidase: FGSG_02067, FGSG_02339, FGSG_03288, FGSG_08415.
  Levan <=> Levanbiose (R11311, EC 3.2.1.65). Catalysed by levanase: FGSG_06451.
  UDP-glucose => 1,3-beta-D-Glucan. UDP-glucose + 1,3-beta-D-Glucan <=> UDP + 1,3-beta-D-Glucan (R03118, EC 2.4.1.34). Catalysed by 1,3-beta-glucan synthase: FGSG_07946.
  1,3-beta-D-Glucan => D-Glucose. 1,3-beta-D-Glucan + H2O <=> D-Glucose + 1,3-beta-D-Glucan (R00308, EC 3.2.1.39, 3.2.1.58). Catalysed by glucan endo-1,3-beta-D-glucosidase: FGSG_05292, FGSG_09366; glucan 1,3-beta-glucosidase: FGSG_03529, FGSG_06616, FGSG_08623, FGSG_09445.
  beta-D-Glucoside => D-Glucose. beta-D-Glucoside + H2O <=> D-Glucose + ROH (R03527, EC 3.2.1.21). Catalysed by beta-glucosidase: FGSG_07274, FGSG_07351; beta-glucosidase: FGSG_00166, FGSG_00767, FGSG_02632, FGSG_03139, FGSG_03387, FGSG_03410, FGSG_03570, FGSG_03607, FGSG_03858, FGSG_04913, FGSG_04953, FGSG_06605, FGSG_08609, FGSG_09159, FGSG_10615, FGSG_11181, FGSG_11559, FGSG_11671, FGSG_12586.

Other genes on the map
  FGSG_08253: endoglucanase type

Modules complete in this genome
  Glycogen degradation, glycogen => glucose-6P (M00855)
  Glycogen biosynthesis, glucose-1P => glycogen/starch (M00854)
